AMP biosynthesis via salvage pathway in Cariama cristata

Class: Purine metabolism. Proteins placed by automatic annotation (unreviewed entries).

Sub-pathway: AMP from adenine
Step 1 of 1: adenine phosphoribosyltransferase (EC 2.4.2.7). Genes: N322_08234 (A0A091LRN6)
  AMP + diphosphate = 5-phospho-alpha-D-ribose 1-diphosphate + adenine [RHEA:16609]
